A KEGG organism pathway
Organism: Entamoeba invadens (Eukaryotes > Protists > Amoebozoa > Entamoeba)
Derived from the reference map by orthology, which does not show that the pathway is active here.

## Reaction sequence 1
1) L-Serine => O-Acetyl-L-serine. L-Serine + Acetyl-CoA <=> O-Acetyl-L-serine + CoA (R00586, EC 2.3.1.30). Catalysed by serine O-acetyltransferase: EIN_173730, EIN_429690.
2) O-Acetyl-L-serine + Hydrogen sulfide => L-Cysteine. O-Acetyl-L-serine + Hydrogen sulfide <=> L-Cysteine + Acetate (R00897, EC 2.5.1.47). Catalysed by cysteine synthase: EIN_002130, EIN_391090.

## Further reactions
  Sulfate <=> Adenylyl sulfate. ATP + Sulfate <=> Diphosphate + Adenylyl sulfate (R00529, EC 2.7.7.4). Catalysed by sulfate adenylyltransferase: EIN_234800, EIN_523750.
  3'-Phosphoadenylyl sulfate => Adenylyl sulfate. 3'-Phosphoadenylyl sulfate + H2O <=> Adenylyl sulfate + Orthophosphate (R00508, EC 3.1.3.7). Catalysed by 3'(2'), 5'-bisphosphate nucleotidase: EIN_310090, EIN_485140.

The pathway described above: Sulfur metabolism - Entamoeba invadens
KEGG pathway eiv00920
Class: Metabolism > Energy metabolism

## Modules complete in this genome
  Cysteine biosynthesis, serine => cysteine (M00021)
